tricin biosynthesis in Minicystis rosea
Subsystem of Minicystis-rosea (paromita98/RECONSTRUCTION-OF-GENOME-SCALE-METABOLIC-MODEL), a genome-scale metabolic model of Minicystis rosea. It holds 7 reactions.

- H+ + O2 + NADPH + Naringenin → H2O + NADP + Eriodictyol in the cytosol. flavonoid,NADPH:oxygen oxidoreductase (3'-hydroxylating) (EC 1.14.14.82, 1.14.13.21), no gene assigned. KEGG R02442; MetaNetX MNXR107508.
- H+ + O2 + NADPH + Aromadendrin → H2O + NADP + Taxifolin in the cytosol. flavonoid,NADPH:oxygen oxidoreductase (3'-hydroxylating) (EC 1.14.14.82, 1.14.13.21), no gene assigned. KEGG R03124; MetaNetX MNXR107964.
- H+ + O2 + NADPH + Apigenin → H2O + NADP + Luteolin in the cytosol. flavonoid,NADPH:oxygen oxidoreductase (3'-hydroxylating) (EC 1.14.14.82, 1.14.13.21), no gene assigned. KEGG R06537; MetaNetX MNXR110330.
- S-Adenosyl-L-methionine + Luteolin ⇌ H+ + S-Adenosyl-homocysteine + Chrysoeriol in the cytosol. S-Adenosyl-L-methionine:5,7,3',4'-tetrahydroxyflavone 3'-O-methyltransferase (EC 2.1.1.42), no gene assigned. KEGG R03587; MetaNetX MNXR108274.
- O2 + NADPH + Luteolin → H2O + NADP + Quercetin in the cytosol. flavonoid,NADPH:oxygen oxidoreductase (3'-hydroxylating) (EC 1.14.14.82, 1.14.13.21), no gene assigned.
- H+ + O2 + NADPH + Liquiritigenin → H2O + NADP + Butin in the cytosol. flavonoid,NADPH:oxygen oxidoreductase (3'-hydroxylating) (EC 1.14.14.82, 1.14.13.21), no gene assigned. KEGG R08002; MetaNetX MNXR111585.
- H+ + O2 + NADPH + Garbanzol → H2O + NADP + Fustin in the cytosol. flavonoid,NADPH:oxygen oxidoreductase (3'-hydroxylating) (EC 1.14.14.82, 1.14.13.21), no gene assigned. KEGG R08032; MetaNetX MNXR111614.